Cell cycle organisation > mitosis and meiosis > meiotic recombination > meiotic crossover > class II interference-insensitive crossover pathway > MUS81-independent pathway
Brassica oleracea, MapMan bin assignment (PLAZA 5.0)

Identifier: 13.3.5.5.2.2
Parent bin: Cell cycle organisation > mitosis and meiosis > meiotic recombination > meiotic crossover > class II interference-insensitive crossover pathway
Child terms with annotated genes: Cell cycle organisation > mitosis and meiosis > meiotic recombination > meiotic crossover > class II interference-insensitive crossover pathway > MUS81-independent pathway > endonuclease (FAN1) (2); Cell cycle organisation > mitosis and meiosis > meiotic recombination > meiotic crossover > class II interference-insensitive crossover pathway > MUS81-independent pathway > meiotic crossover formation factor (FANCD2) (1); Cell cycle organisation > mitosis and meiosis > meiotic recombination > meiotic crossover > class II interference-insensitive crossover pathway > MUS81-independent pathway > crosslink repair helicase (HRQ1) (1)

Cell cycle organisation > mitosis and meiosis > meiotic recombination > meiotic crossover > class II interference-insensitive crossover pathway > MUS81-independent pathway > endonuclease (FAN1) (2):
BolC1t05400H BolC8t47324H

Cell cycle organisation > mitosis and meiosis > meiotic recombination > meiotic crossover > class II interference-insensitive crossover pathway > MUS81-independent pathway > meiotic crossover formation factor (FANCD2) (1):
BolC8t48255H

Cell cycle organisation > mitosis and meiosis > meiotic recombination > meiotic crossover > class II interference-insensitive crossover pathway > MUS81-independent pathway > crosslink repair helicase (HRQ1) (1):
BolC9t59631H
